Organism: Microbulbifer agarilyticus. Proteins placed by automatic annotation (unreviewed entries).

Sub-pathway: glutathione from L-cysteine and L-glutamate
Step 1 of 2: glutamate--cysteine ligase (EC 6.3.2.2). Genes: gshA (Mag101_17085, A0A1Q2MBI8)
  L-cysteine + L-glutamate + ATP = gamma-L-glutamyl-L-cysteine + ADP + phosphate + H(+) [RHEA:13285]
Step 2 of 2: glutathione synthase (EC 6.3.2.3). Genes: gshB (Mag101_01315, A0A1Q2M174)
  gamma-L-glutamyl-L-cysteine + glycine + ATP = glutathione + ADP + phosphate + H(+) [RHEA:13557]

Pathway: glutathione biosynthesis (sulfur metabolism) in Microbulbifer agarilyticus.
